# Vesicle trafficking > anterograde trafficking > Coat protein II (COPII) coatomer machinery > coat protein recruiting > guanyl-nucleotide exchange factor (Sec12)

Organism: Arabidopsis thaliana
Source: MapMan bin assignment (MapMan store resource 532)

Genes assigned to this bin (3):
- AT5G50550 (Transducin/WD40 repeat-like superfamily protein)
- AT5G50650 (Transducin/WD40 repeat-like superfamily protein)
- STL2P (SEC12P-like 2 protein)

Identifier: 22.1.1.2.2
Parent bin: Vesicle trafficking > anterograde trafficking > Coat protein II (COPII) coatomer machinery > coat protein recruiting
